One subsystem of Path2Models BMID000000141642, a genome-scale metabolic model of Naegleria gruberi strain NEG-M: 4 reactions and 11 genes.
The model assigns no subsystems; reactions are grouped by the KEGG pathway of their KEGG reaction, so a group may be only a fragment of its pathway. Arrows are two-way because the pipeline did not curate directions.

reaction | equation | compartment | EC | gene rule | PMID
FAD nucleotidohydrolase | H2O + FAD <=> 2 H(+) + AMP + flavin mononucleotide | intracellular | 3.6.1.18, 3.6.1.9 | NAEGRDRAFT_31890 or NAEGRDRAFT_63323 | -
riboflavin-5-phosphate phosphohydrolase (acid optimum) | H2O + flavin mononucleotide <=> riboflavin + phosphate | intracellular | 3.1.3.-, 3.1.3.2 | NAEGRDRAFT_49017 or NAEGRDRAFT_63547 or NAEGRDRAFT_67637 or NAEGRDRAFT_72814 or NAEGRDRAFT_73787 or NAEGRDRAFT_77227 or NAEGRDRAFT_81018 or NAEGRDRAFT_81291 | -
ATP:riboflavin 5'-phosphotransferase | H(+) + flavin mononucleotide + ADP <=> riboflavin + ATP | intracellular | 2.7.1.26 | NAEGRDRAFT_61545 | -
CTP:riboflavin 5'-phosphotransferase | H(+) + CDP + flavin mononucleotide <=> riboflavin + CTP(3-) | intracellular | 2.7.1.161 | NAEGRDRAFT_61545 | -

Subsystem: Riboflavin metabolism